Organism: Glycine max
Source: MapMan bin assignment (MapMan store resource 533)

Genes assigned to this bin (7):
glyma.17g125600 LOC100500168 LOC100778997 LOC100782983 LOC100783525 LOC100784554 LOC100816930

MapMan bin: Solute transport > carrier-mediated transport > APC superfamily > AAAP family > proline transporter (ProT)
Identifier: 24.2.3.4.3
Parent bin: Solute transport > carrier-mediated transport > APC superfamily > AAAP family
